beta-Lactam resistance - Staphylococcus hyicus
KEGG pathway shu01501
Organism: Staphylococcus hyicus (Prokaryotes > Bacteria > Bacilli > Staphylococcus)
Genes are placed on KEGG's reference pathway by orthology. The organism may not use every step.
Only part of this genome's gene assignments is listed here.
Class: Human Diseases > Drug resistance: antimicrobial

[Interactions and regulation (reference wiring, genes placed by orthology)]
  beta-Lactam antibiotics inhibits SHYC_08520 [pbpA] and pbp3.
  beta-Lactam antibiotics indirectly activates oppB group (oppB, oppC, oppD, oppF).
  oppB group indirectly activates SHYC_00990 [nagZ].

[Genes]
  SHYC_00990: glycosyl hydrolase [K01207; EC 3.2.1.52]
  oppF (SHYC_09370): oligopeptide transport system ATP-binding protein [K10823]
  SHYC_08520: penicillin-binding protein [K12552; EC 3.4.-.-]
  pbp3 (SHYC_06795): penicillin-binding protein 3 [K12553; EC 3.4.-.-]
  oppB (SHYC_09385): oligopeptide transport system permease protein [K15581]
  oppC (SHYC_09380): oligopeptide transport system permease protein [K15582]
  oppD (SHYC_09375): oligopeptide transport system ATP-binding protein [K15583]
